L-histidine degradation into L-glutamate in Duganella rivi

Class: Amino-acid degradation. Proteins placed by automatic annotation (unreviewed entries).

Sub-pathway: N-formimidoyl-L-glutamate from L-histidine
Step 1 of 3: histidine ammonia-lyase (EC 4.3.1.3). Genes: hutH (GTP45_24590, A0A7X4GUK8)
  L-histidine = trans-urocanate + NH4(+) [RHEA:21232]
Step 2 of 3: urocanate hydratase (EC 4.2.1.49). Genes: hutU (GTP45_24585, A0A7X4GUK9)
  4-imidazolone-5-propanoate = trans-urocanate + H2O [RHEA:13101]
Step 3 of 3: imidazolonepropionase (EC 3.5.2.7). Genes: hutI (GTP45_24610, A0A7X4GWH7)
  4-imidazolone-5-propanoate + H2O = N-formimidoyl-L-glutamate [RHEA:23660]
